Pyrimidine degradation in Radiobacillus deserti TKL69

Genome GCF_007301515.1 (Bacilli); 7 of 7 orthologous groups present.

- SsuD, Pyrimidine monooxygenase RutA (COG2141; EC 1.14.99.46): FN924_RS03305 (WP_143892053.1, 352 aa), FN924_RS06735 (WP_143892921.1, 333 aa), FN924_RS14660 (WP_143895738.1, 360 aa), FN924_RS16565 (WP_143896386.1, 460 aa), FN924_RS17480 (WP_143896711.1, 333 aa)
  (1) uracil + FMNH2 + NADH + O2 = (Z)-3-ureidoacrylate + FMN + NAD(+) + H2O + H(+). (2) thymine + FMNH2 + NADH + O2 = (Z)-2-methylureidoacrylate + FMN + NAD(+) + H2O + H(+)
- PncA, Ureidoacrylate amidohydrolase (COG1335; EC 3.5.1.110): FN924_RS02030 (WP_143891842.1, 183 aa), FN924_RS03820 (WP_143892145.1, 186 aa), FN924_RS13650 (WP_143895386.1, 175 aa), FN924_RS15685 (WP_143896083.1, 180 aa), FN924_RS17715 (WP_143897283.1, 208 aa)
  (1) (Z)-3-ureidoacrylate + H2O + H(+) = (Z)-3-aminoacrylate + NH4(+) + CO2. (2) (Z)-2-methylureidoacrylate + H2O + H(+) = (Z)-2-methylaminoacrylate + NH4(+) + CO2
- RidA, Enamine deaminase RidA (COG0251; EC 3.5.99.10): FN924_RS17510 (WP_143896718.1, 126 aa)
  (1) 2-iminobutanoate + H2O = 2-oxobutanoate + NH4(+). (2) 2-iminopropanoate + H2O = pyruvate + NH4(+)
- NfnB, Malonic semialdehyde reductase (COG0778; EC 1.1.1.298): FN924_RS07435 (WP_143893176.1, 248 aa), FN924_RS15385 (WP_143897250.1, 198 aa), FN924_RS17400 (WP_143896681.1, 185 aa), FN924_RS18185 (WP_143896960.1, 225 aa)
  3-hydroxypropanoate + NADP(+) = 3-oxopropanoate + NADPH + H(+)
- YdfG, 3-hydroxy acid dehydrogenase (COG4221; 1.1.1.298;EC 1.1.1.381): FN924_RS01150 (WP_143891694.1, 236 aa), FN924_RS01195 (WP_143891700.1, 243 aa)
  3-hydroxypropanoate + NADP(+) = 3-oxopropanoate + NADPH + H(+); L-allo-threonine + NADP(+) = aminoacetone + CO2 + NADPH
- RutF, NADH-flavin reductase (COG1853; EC 1.5.1.42): FN924_RS09045 (WP_143893754.1, 156 aa)
  FMNH2 + NAD(+) = FMN + NADH + 2 H(+)
- UraA, Xanthine/uracil permease (COG2233): FN924_RS17500 (WP_143896714.1, 434 aa), FN924_RS17880 (WP_143897285.1, 426 aa)
